A KEGG organism pathway
Organism: Uruburuella testudinis (Prokaryotes > Bacteria > Betaproteobacteria > Uruburuella)
Derived from the reference map by orthology, which does not show that the pathway is active here.
Only part of this genome's gene assignments is listed here.

## Reactions
  1-Hydroxymethylnaphthalene => 1-Naphthaldehyde. 1-Hydroxymethylnaphthalene + NAD+ <=> 1-Naphthaldehyde + NADH + H+ (R06917, EC 1.1.1.1). Catalysed by S-(hydroxymethyl)glutathione dehydrogenase / alcohol dehydrogenase: LVJ83_08545; acetaldehyde dehydrogenase / alcohol dehydrogenase: adhE (LVJ83_02270); alcohol dehydrogenase, propanol-preferring: adhP (LVJ83_09825).
  (2-Naphthyl)methanol => 2-Naphthaldehyde. (2-Naphthyl)methanol + NAD+ <=> 2-Naphthaldehyde + NADH + H+ (R06927, EC 1.1.1.1). Catalysed by S-(hydroxymethyl)glutathione dehydrogenase / alcohol dehydrogenase: LVJ83_08545; acetaldehyde dehydrogenase / alcohol dehydrogenase: adhE; alcohol dehydrogenase, propanol-preferring: adhP.

The pathway described above: Naphthalene degradation - Uruburuella testudinis
KEGG pathway ute00626
Class: Metabolism > Xenobiotics biodegradation and metabolism
